Glycine, serine, alanine, and threonine metabolism in Blautia luti ERR2221098
Subsystem of AGORA2 Blautia luti ERR2221098, a genome-scale metabolic model of Blautia luti ERR2221098, version 2.01. It holds 13 reactions and 15 genes.

1. aspartate kinase, irreversible (ASPKi)
   L-aspartate + ATP => 4-Phospho-L-aspartate + ADP  (cytosol)
   Genes: ERR2221098.contigs.RAST.CDS.1360 or ERR2221098.contigs.RAST.CDS.2177

2. aspartate-semialdehyde dehydrogenase (ASAD), EC 1.2.1.11
   L-Aspartate 4-semialdehyde + Nicotinamide adenine dinucleotide phosphate + hydrogenphosphate <=> 4-Phospho-L-aspartate + proton + Nicotinamide adenine dinucleotide phosphate - reduced  (cytosol)
   Genes: ERR2221098.contigs.RAST.CDS.803
   MetaNetX MNXR832

3. homoserine dehydrogenase (NADH) (HSDx), EC 1.1.1.3
   L-homoserine + Nicotinamide adenine dinucleotide <=> L-Aspartate 4-semialdehyde + proton + Nicotinamide adenine dinucleotide - reduced  (cytosol)
   Genes: ERR2221098.contigs.RAST.CDS.2515 or ERR2221098.contigs.RAST.CDS.1358
   MetaNetX MNXR3044

4. homoserine dehydrogenase (NADPH) (HSDy), EC 1.1.1.3
   L-homoserine + Nicotinamide adenine dinucleotide phosphate <=> L-Aspartate 4-semialdehyde + proton + Nicotinamide adenine dinucleotide phosphate - reduced  (cytosol)
   Genes: ERR2221098.contigs.RAST.CDS.2515 or ERR2221098.contigs.RAST.CDS.1358
   MetaNetX MNXR3045

5. homoserine kinase (HSK), EC 2.7.1.39
   ATP + L-homoserine => ADP + proton + O-phosphonato-L-homoserine(2-)  (cytosol)
   Genes: ERR2221098.contigs.RAST.CDS.3495
   Rhea 13988; KEGG R01771; MetaNetX MNXR100737

6. Threonine Synthase (THRS), EC 4.2.3.1
   Water + O-phosphonato-L-homoserine(2-) => hydrogenphosphate + L-threonine  (cytosol)
   Genes: ERR2221098.contigs.RAST.CDS.3975
   KEGG R01466; MetaNetX MNXR104846

7. Threonine aldolase (THRAi)
   L-threonine => Acetaldehyde + Glycine  (cytosol)
   Genes: ERR2221098.contigs.RAST.CDS.389

8. Glycine Hydroxymethyltransferase, Reversible (GHMT2r), EC 2.1.2.1
   L-serine + 5,6,7,8-Tetrahydrofolate <=> Glycine + Water + 5,10-Methylenetetrahydrofolate  (cytosol)
   Genes: ERR2221098.contigs.RAST.CDS.2664
   Rhea 15484; KEGG R00945; MetaNetX MNXR100142

9. L-threonine dehydrogenase (THRD), EC 1.1.1.103
   Nicotinamide adenine dinucleotide + L-threonine => L-2-amino-3-oxobutanoic acid + proton + Nicotinamide adenine dinucleotide - reduced  (cytosol)
   Genes: ERR2221098.contigs.RAST.CDS.2042
   MetaNetX MNXR69968

10. L-Threonine Deaminase (THRD_L), EC 4.3.1.19
   L-threonine => 2-Oxobutanoate + Ammonium  (cytosol)
   Genes: ERR2221098.contigs.RAST.CDS.3137
   KEGG R00996; MetaNetX MNXR104714

11. 3-Phospho-D-glycerateNAD+ 2-oxidoreductase (PGCDr), EC 1.1.1.95
   3-Phospho-D-glycerate + Nicotinamide adenine dinucleotide <=> 3-phosphonatooxypyruvate(3-) + proton + Nicotinamide adenine dinucleotide - reduced  (cytosol)
   Genes: ERR2221098.contigs.RAST.CDS.2644 or ERR2221098.contigs.RAST.CDS.835 or ERR2221098.contigs.RAST.CDS.834
   MetaNetX MNXR4184

12. Phosphoserine Transaminase (PSERT), EC 2.6.1.52
   3-phosphonatooxypyruvate(3-) + L-glutamate => 2-Oxoglutarate + O-Phospho-L-serine  (cytosol)
   Genes: ERR2221098.contigs.RAST.CDS.833
   Rhea 14332; KEGG R04173; MetaNetX MNXR103225

13. Phosphoserine Phosphatase (L-Serine) (PSP_L), EC 3.1.3.3
   Water + O-Phospho-L-serine => hydrogenphosphate + L-serine  (cytosol)
   Genes: ERR2221098.contigs.RAST.CDS.3495
   Rhea 21211; KEGG R00582; MetaNetX MNXR103260

Genes: ERR2221098.contigs.RAST.CDS.803, ERR2221098.contigs.RAST.CDS.1360, ERR2221098.contigs.RAST.CDS.2177, ERR2221098.contigs.RAST.CDS.2664, ERR2221098.contigs.RAST.CDS.2515, ERR2221098.contigs.RAST.CDS.1358, ERR2221098.contigs.RAST.CDS.3495, ERR2221098.contigs.RAST.CDS.2644, ERR2221098.contigs.RAST.CDS.835, ERR2221098.contigs.RAST.CDS.834, ERR2221098.contigs.RAST.CDS.833, ERR2221098.contigs.RAST.CDS.389, ERR2221098.contigs.RAST.CDS.2042, ERR2221098.contigs.RAST.CDS.3137, ERR2221098.contigs.RAST.CDS.3975